chitin degradation II (Vibrio)

Organism: Daucus carota subsp. Sativus
Source: CarrotCyc enzyme list, placed on PMN pathways by enzyme name (computationally predicted pathway/genome database)

Steps:
1. chitin + H2O => 2 chitodextrin (EC 3.2.1.14; 3.2.1.14-RXN)
   enzyme: endochitinase, encoded by DCAR_028776, DCAR_021720, DCAR_006613, DCAR_008079, DCAR_018864, DCAR_006061, DCAR_005713, DCAR_006614, DCAR_008077, DCAR_005867, DCAR_006242, DCAR_008081, DCAR_015204, DCAR_015579, DCAR_006241, DCAR_010192, DCAR_010642, DCAR_015205, DCAR_014825, DCAR_002939, DCAR_004146, DCAR_004145, DCAR_004147, DCAR_014822, DCAR_014824, DCAR_004148, DCAR_015207, DCAR_014821, DCAR_014823, DCAR_016831, DCAR_026328, DCAR_025225, DCAR_025230, DCAR_024926, DCAR_010641, DCAR_016830, DCAR_018862, DCAR_010644, DCAR_018863, DCAR_028461
2. a chitodextrin [out] => a chitodextrin [in] (TRANS-RXN-323)
   no enzyme is linked to this step in the database
3. a chitodextrin + n H2O => n N,N'-diacetylchitobiose + N,N',N''-triacetylchitotriose (EC 3.2.1.202; RXN-12623)
   no enzyme is linked to this step in the database
4. N,N',N''-triacetylchitotriose + H2O => N,N'-diacetylchitobiose + N-acetyl-D-glucosamine (EC 3.2.1.52; RXN-12626)
   no enzyme is linked to this step in the database
5. N,N'-diacetylchitobiose + H2O => 2 N-acetyl-D-glucosamine (EC 3.2.1.52; RXN-12625)
   no enzyme is linked to this step in the database
   follows step 3

Genes (40): DCAR_028776, DCAR_021720, DCAR_006613, DCAR_008079, DCAR_018864, DCAR_006061, DCAR_005713, DCAR_006614, DCAR_008077, DCAR_005867, DCAR_006242, DCAR_008081, DCAR_015204, DCAR_015579, DCAR_006241, DCAR_010192, DCAR_010642, DCAR_015205, DCAR_014825, DCAR_002939, DCAR_004146, DCAR_004145, DCAR_004147, DCAR_014822, DCAR_014824, DCAR_004148, DCAR_015207, DCAR_014821, DCAR_014823, DCAR_016831, DCAR_026328, DCAR_025225, DCAR_025230, DCAR_024926, DCAR_010641, DCAR_016830, DCAR_018862, DCAR_010644, DCAR_018863, DCAR_028461

Identifier: PWY-6902
Pathway class: Chitin Degradation; Glycan Pathways
Evidence in the reference record: computational

Summary (from the reference record of this pathway):
General Background Chitin is the second most abundant biologically produced polymer (cellulose is the most abundant). Chitin is found in the cell walls of fungi, yeast and green algae, as well as the exoskeletons of crustaceans (including planktonic types) and insects. In the marine environment chitin is an abundant polysaccharide that is a source of carbon and nitrogen for marine organisms. Its degradation by several genera of marine chitinolytic bacteria is part of the cycling of nutrients in ocean water. In addition to ocean water, chitinase genes have been identified in bacteria from freshwater and saline lakes, estuaries, and soil. Within bacteria, the ability to degrade chitin appears to be limited to the Proteobacteria, Bacteroidetes, Actinobacteria and Firmicutes (in [PMID 17933912] and reviewed in [PMID 21607543]). Some bacterial species have been shown to contain multiple chitinase genes to efficiently utilize different forms of chitin and some of its by-products [PMID 16535505]. Chitin degradation is also important in the terrestrial environment where it is degraded by chitinolytic enzymes in plants, fungi, insects and mammals, as well as other bacteria. The pathway shown here is the beginning of the chitin catabolic pathway as studied in the family Vibrionaceae (the later part of the pathway is described in chitin derivatives degradation. However, since the enzymes EC 3.2.1.14, chitinase and EC 3.2.1.52, β-N-acetylhexosaminidase are also found in many other organisms, this segment of the pathway is potentially present in a wide taxonomic range. About This Pathway The chitin catabolic pathway has been studied in species of the genus Vibrio [PMID 1761533, 11850417, 17933912, 19553519]. The proposed pathway shown here for Vibrio cholerae and Vibrio furnissii involves a core set of genes that appear to be conserved in members of the family Vibrionaceae. The predicted gene functions are based on a combination of biochemical evidence in Vibrio species, microarray expression data, experimental evidence, and bioinformatic predictions [PMID 17933912]. Overall, chitin utilization is a highly complex process that has been divided into several stages (sensing, attachment, extracellular degradation, uptake and catabolism) and involves many genes [PMID 14699052, 14983042]. The overall pathway spans the extracellular space, periplasm, and cytosol. This pathway shows reactions that can occur in the extracellular space and periplasm, as proposed and summarized in [PMID 17933912]. The cytosolic reactions are shown in pathway chitin derivatives degradation as indicated by the pathway link. Several extracellular chitinases break down the chitin polymer into chitodextrins greater than two residues in length (N-acetyl-D-glucosamine oligosaccharides, GlcNAcn) [PMID 9791107, 14983042, 16535505]. These oligosaccharides are transported into the periplasm via a specific outer membrane known as chitoporin [PMID 10913115]. Any GlcNAc monomers (N-acetyl-D-glucosamine) or GlcNAc dimers (N,N'-diacetylchitobiose) are believed to enter via nonspecific outer membrane porins (not shown) [PMID 17933912]. In the periplasm, chitodextrinases [PMID 8969204] and β-N-acetylglucosaminidases [PMID 8969205] degrade the GlcNAc oligosaccharides to monomers and dimers. The dimer (N,N'-diacetylchitobiose) is transported across the inner membrane into the cytosol by an ABC-type transporter (as shown in pathway chitin derivatives degradation) [PMID 14699052, 8969203, 17933912]. The monomer (N-acetyl-D-glucosamine) can be transported across the inner membrane into the cytosol with concomitant phosphorylation to N-acetyl-D-glucosamine 6-phosphate by a PTSGlcNAc transporter (as shown in pathway chitin derivatives degradation) [PMID 8969209, 14699052, 17933912]. The Vibrio furnissii GlcNAc/Glc PTS permease has been partially characterized [PMID 8969209]. Although not shown in this pathway, it has been suggested that because some forms of natural chitin can contain deacetylated residues (see chitin deacetylase and [PMID 16878976]) partially deacetylated chitooligosaccharides might also be found in the periplasm ([PMID 17933912]). For example, the disaccharide GlcNAc-GlcN (N-acetyl-β-D-glucosaminyl-(1→4)-D-glucosamine) was proposed to be catabolized in the periplasm by a deacetylase (VC1280) [PMID 17933912]. However, the VC1280 enzyme (see chitin oligosaccharide deacetylase) was shown by [PMID 17884842] to be secreted into the extracellular medium. It was specific for the penultimate GlcNAc moiety at the nonreducing end of chitooligosaccharides, but its action on substrate GlcNAc-GlcN was not experimentally tested. If the proposed product (GlcN)2 (chitobiose) is present in the periplasm, it could undergo PTS transport into the cytosol with concomitant phosphorylation [PMID 14983042, 17933912] as shown in pathway chitin derivatives degradation. Some other Vibrio species such as Vibrio parahaemolyticus and Vibrio alginolyticus, contain a gene that encodes an extracellular chitin disaccharide deacetylase, EC 3.5.1.105 (see chitin oligosaccharide deacetylase and chitin disaccharide deacetylase for these organisms, respectively). These enzymes hydrolyze the acetamide bond at the reducing end residue of N,N'-diacetylchitobiose (the major hydrolysis product of extracellular chitinase) to produce extracellular GlcNAc-GlcN (N-acetyl-β-D-glucosaminyl-(1→4)-D-glucosamine). This latter compound has been shown in Vibrio parahaemolyticus to be a specific inducer of chitinolytic enzyme synthesis and also a chemotactic attractant in these organisms [PMID 19553519, 21575022]. Carnivorous Plants A few plants have specialized their physiology to consume and digest insects as a source of nutrients [PMID 20009546]. Several species of carnivorous plants are known, including Nepenthes, popularly known as the pitcher plant. These plants produce pitchers, specialized morphological adaptations geared to trap, retain and digest insects [PMID 21135573]. The pitchers contain a highly acidic fluid rich in digestive enzymes. Studies have shown that when a prey is trapped the pH in the pitcher fluid drops due to the activity of proton pumps [PMID 11525511]. Several enzymes have been reported in the pitcher fluid, including β-D-xylosidase, β-1,3-glucanase and chitinases. The chitinases are essential for the degradation of the hard chitin exteriors of the insect prey [PMID 18183948].
